Coenzyme metabolism > molybdenum cofactor biosynthesis > precursor Z biosynthesis > accessory protein (CNX3)
Beta vulgaris subsp. vulgaris, MapMan bin assignment (MapMan store resource 534)

Identifier: 7.1.1.2
Parent bin: Coenzyme metabolism > molybdenum cofactor biosynthesis > precursor Z biosynthesis

Genes assigned to this bin (1):
- bv1_002960_mets
